# ABC transporters - Metamycoplasma faucium
KEGG pathway mfau02010
Organism: Metamycoplasma faucium (Prokaryotes > Bacteria > Mycoplasmatota > Metamycoplasma)
Projected from a reference pathway through KEGG orthologs, so not all of it need apply to this organism.
Only part of this genome's gene assignments is listed here.
Class: Environmental Information Processing > Membrane transport

The ATP-binding cassette (ABC) transporters form one of the largest known protein families, and are widespread in bacteria, archaea, and eukaryotes. They couple ATP hydrolysis to active transport of a wide variety of substrates such as ions, sugars, lipids, sterols, peptides, proteins, and drugs. The structure of a prokaryotic ABC transporter usually consists of three components; typically two integral membrane proteins each having six transmembrane segments, two peripheral proteins that bind and hydrolyze ATP, and a periplasmic (or lipoprotein) substrate-binding protein. Many of the genes for the three components form operons as in fact observed in many bacterial and archaeal genomes. On the other hand, in a typical eukaryotic ABC transporter, the membrane spanning protein and the ATP-binding protein are fused, forming a multi-domain protein with the membrane-spanning domain (MSD) and the nucleotide-binding domain (NBD).

## Interactions and regulation (reference wiring, genes placed by orthology)
  Spermidine/Putrescine is linked to LQ356_00135 [potB] (relation type not given).

## Genes
  LQ356_00135: ABC transporter permease [K11071]
  LQ356_03365: ABC transporter ATP-binding protein/permease [K18887]
